A KEGG organism pathway
Organism: Anaerostipes caccae (Prokaryotes > Bacteria > Clostridia > Anaerostipes)
Genes are placed on KEGG's reference pathway by orthology. The organism may not use every step.

[Reaction sequence 1]
(1) L-Serine => O-Acetyl-L-serine. L-Serine + Acetyl-CoA <=> O-Acetyl-L-serine + CoA (R00586, EC 2.3.1.30). Catalysed by serine O-acetyltransferase: cysE (EYQ97_06065).
(2) O-Acetyl-L-serine + Hydrogen sulfide => L-Cysteine. O-Acetyl-L-serine + Hydrogen sulfide <=> L-Cysteine + Acetate (R00897, EC 2.5.1.47). Catalysed by cysteine synthase: cysK (EYQ97_10135).

[Further reactions]
  Sulfite <=> Hydrogen sulfide. Hydrogen sulfide + 3 NADP+ + 3 H2O <=> Sulfite + 3 NADPH + 3 H+ (R00858, EC 1.8.1.2). Catalysed by anaerobic sulfite reductase subunit C: asrC (EYQ97_10015); anaerobic sulfite reductase subunit A: asrA (EYQ97_10025); anaerobic sulfite reductase subunit B: asrB (EYQ97_10020).
  Sulfite <=> Hydrogen sulfide. Hydrogen sulfide + 6 Oxidized ferredoxin + 3 H2O <=> Sulfite + 6 Reduced ferredoxin + 6 H+ (R00859, EC 1.8.7.1). Catalysed by sulfite reductase (ferredoxin): EYQ97_09735.
  3'-Phosphoadenylyl sulfate => Adenylyl sulfate. 3'-Phosphoadenylyl sulfate + H2O <=> Adenylyl sulfate + Orthophosphate (R00508, EC 3.1.3.7). Catalysed by bifunctional oligoribonuclease and PAP phosphatase NrnA: EYQ97_08455.
  Sulfite <=> Hydrogen sulfide. Sulfite + 3 NADH + 3 H+ <=> Hydrogen sulfide + 3 NAD+ + 3 H2O (R10146). Catalysed by anaerobic sulfite reductase subunit C: asrC; anaerobic sulfite reductase subunit A: asrA; anaerobic sulfite reductase subunit B: asrB.
  L-Homoserine => O-Succinyl-L-homoserine. Succinyl-CoA + L-Homoserine <=> CoA + O-Succinyl-L-homoserine (R01777, EC 2.3.1.46). Catalysed by homoserine O-succinyltransferase/O-acetyltransferase: metA (EYQ97_12480).

Name of this pathway: Sulfur metabolism - Anaerostipes caccae
KEGG pathway acac00920
Class: Metabolism > Energy metabolism

[Modules complete in this genome]
  Cysteine biosynthesis, serine => cysteine (M00021)
